Amino acid metabolism > biosynthesis > aspartate family > aspartate-derived amino acids > isoleucine > methionine gamma-lyase
Quercus lobata, MapMan bin assignment (PLAZA 5.0)

Identifier: 4.1.2.2.8.2
Parent bin: Amino acid metabolism > biosynthesis > aspartate family > aspartate-derived amino acids > isoleucine

Genes assigned to this bin (1):
- MGL (methionine gamma-lyase)
